EMBL GEMs Clostridium kluyveri DSM 555: Energy Metabolism
Organism: Clostridium kluyveri DSM 555
8 reactions and 14 genes.
The model file names no subsystems; reactions are grouped by the subsystem or pathway that their identifiers have in BiGG, VMH, KEGG or MetaCyc, so a group may be only a fragment of its pathway.

1. Quinon:iron(III) oxidoreductase (FERIRDe)
   2 Fe3+ [extracellular space] + Ubiquinol [cytosol] → 2 Fe2+ [extracellular space] + 2 H+ [extracellular space] + Ubiquinone [cytosol]

2. NADH dehydrogenase (NADHDH)
   3 H+ [cytosol] + NADH [cytosol] + Ubiquinone [cytosol] → NAD+ [cytosol] + 2 H+ [extracellular space] + Ubiquinol [cytosol]
   Genes: WP_012102599.1 or WP_012620641.1

3. Succinate dehydrogenase cytochrome b (SUCD3)
   FADH2 + Ubiquinone → FAD + Ubiquinol  (cytosol)
   Genes: WP_012103768.1

4. Ferredoxin NADH linked hydrogenase (HYDFDN)
   3 H+ + NADH + Ferredoxin (reduced form 4:2) → 2 H2 + NAD+ + Ferredoxin (oxidized form 4:2)  (cytosol)
   Genes: WP_011989404.1 and WP_011989405.1 and WP_011989406.1 and WP_011989407.1 and WP_012103366.1

5. Ferredoxin NADPH linked hydrogenase (HYDFDN2r)
   2 H2 + NADP+ + Ferredoxin (oxidized form 4:2) ⇌ 3 H+ + NADPH + Ferredoxin (reduced form 4:2)  (cytosol)
   Genes: WP_011989404.1 and WP_011989405.1 and WP_011989406.1 and WP_011989407.1 and WP_012103366.1

6. NAD:FAD oxidoreductase (NADFADOR)
   FADH2 + 2 NAD+ + Ferredoxin (reduced form 4:2) ⇌ FAD + 2 NADH + Ferredoxin (oxidized form 4:2)  (cytosol)
   Genes: WP_011989025.1 and WP_011989026.1

7. Rubredoxin oxidoreductase (RDXR)
   NADH + 2 Rubredoxin oxidized → H+ + NAD+ + 2 Rubredoxin reduced  (cytosol)
   Genes: (WP_011989001.1 and WP_012103133.1) or (WP_011989001.1 and WP_012103749.1)

8. Rubredoxin oxygen reductase (ROO)
   4 H+ + O2 + 4 Rubredoxin reduced → 2 H2O + 4 Rubredoxin oxidized  (cytosol)
   Genes: (WP_012103133.1 and WP_012103655.1) or (WP_012103655.1 and WP_012103749.1)

Genes: WP_011989404.1, WP_011989405.1, WP_011989406.1, WP_011989407.1, WP_012103366.1, WP_011989025.1, WP_011989026.1, WP_012102599.1, WP_012620641.1, WP_011989001.1, WP_012103133.1, WP_012103749.1, WP_012103655.1, WP_012103768.1